2-deoxy-D-ribose 1-phosphate degradation in Pueribacillus theae

Class: Carbohydrate degradation. Proteins placed by automatic annotation (unreviewed entries).

Sub-pathway: D-glyceraldehyde 3-phosphate and acetaldehyde from 2-deoxy-alpha-D-ribose 1-phosphate
Step 2 of 2: deoxyribose-phosphate aldolase (EC 4.1.2.4). Genes: deoC (DCC39_05560, A0A2U1K4N4)
  2-deoxy-D-ribose 5-phosphate = D-glyceraldehyde 3-phosphate + acetaldehyde [RHEA:12821]
